# O-Antigen nucleotide sugar biosynthesis - Sodalis ligni
KEGG pathway slig00541
Organism: Sodalis ligni (Prokaryotes > Bacteria > Enterobacteria > Sodalis)
The steps and any description are KEGG's general ones. This genome's genes are matched to them by orthology.
Class: Metabolism > Glycan biosynthesis and metabolism

ADP-LDmanHep biosynthesis, sedoheptulose-7P => ADP-LDmanHep (module M00064, complete in this genome):
(1) Sedoheptulose 7-phosphate <=> D-glycero-beta-D-manno-Heptose 7-phosphate (R05645, EC 5.3.1.28). Catalysed by D-sedoheptulose 7-phosphate isomerase: lpcA (GTU79_22075).
(2) D-glycero-beta-D-manno-Heptose 7-phosphate => D-glycero-beta-D-manno-Heptose 1,7-bisphosphate. ATP + D-glycero-beta-D-manno-Heptose 7-phosphate <=> ADP + D-glycero-beta-D-manno-Heptose 1,7-bisphosphate (R05646, EC 2.7.1.167). Catalysed by D-beta-D-heptose 7-phosphate kinase / D-beta-D-heptose 1-phosphate adenosyltransferase: hldE (GTU79_03650).
(3) D-glycero-beta-D-manno-Heptose 1,7-bisphosphate => D-glycero-beta-D-manno-Heptose 1-phosphate. D-glycero-beta-D-manno-Heptose 1,7-bisphosphate + H2O <=> D-glycero-beta-D-manno-Heptose 1-phosphate + Orthophosphate (R05647, EC 3.1.3.82). Catalysed by D-glycero-D-manno-heptose 1,7-bisphosphate phosphatase: gmhB (GTU79_05280).
(4) D-glycero-beta-D-manno-Heptose 1-phosphate => ADP-D-glycero-beta-D-manno-heptose. ATP + D-glycero-beta-D-manno-Heptose 1-phosphate <=> Diphosphate + ADP-D-glycero-beta-D-manno-heptose (R05644, EC 2.7.7.70). Catalysed by D-beta-D-heptose 7-phosphate kinase / D-beta-D-heptose 1-phosphate adenosyltransferase: hldE.
(5) ADP-D-glycero-beta-D-manno-heptose <=> ADP-L-glycero-beta-D-manno-heptose (R05176, EC 5.1.3.20). Catalysed by ADP-L-glycero-D-manno-heptose 6-epimerase: rfaD (GTU79_28770).

dTDP-L-Rha biosynthesis, Glc-1P => dTDP-L-Rha (module M00793, complete in this genome):
(1) D-Glucose 1-phosphate => dTDP-glucose. dTTP + D-Glucose 1-phosphate <=> Diphosphate + dTDP-glucose (R02328, EC 2.7.7.24). Catalysed by glucose-1-phosphate thymidylyltransferase: rfbA (GTU79_01525), rfbA (GTU79_18290), rfbA (GTU79_29185).
(2) dTDP-glucose => dTDP-4-oxo-6-deoxy-D-glucose. dTDP-glucose <=> dTDP-4-oxo-6-deoxy-D-glucose + H2O (R06513, EC 4.2.1.46). Catalysed by dTDP-glucose 4,6-dehydratase: rfbB (GTU79_01520), rfbB (GTU79_18285), rfbB (GTU79_29160).
(3) dTDP-4-oxo-6-deoxy-D-glucose <=> dTDP-4-dehydro-beta-L-rhamnose (R06514, EC 5.1.3.13). Catalysed by dTDP-4-dehydrorhamnose 3,5-epimerase: rfbC (GTU79_29180).
(4) dTDP-4-dehydro-beta-L-rhamnose => dTDP-L-rhamnose. dTDP-L-rhamnose + NADP+ <=> dTDP-4-dehydro-beta-L-rhamnose + NADPH + H+ (R02777, EC 1.1.1.133). Catalysed by dTDP-4-dehydrorhamnose reductase: GTU79_29175.

dTDP-D-Fuc4NAc biosynthesis, Glc-1P => dTDP-D-Fuc4NAc (module M01025, complete in this genome):
(1) D-Glucose 1-phosphate => dTDP-glucose. Reaction R02328 (rfbA), as in step 1 of module M00793.
(2) dTDP-glucose => dTDP-4-oxo-6-deoxy-D-glucose. Reaction R06513 (rfbB), as in step 2 of module M00793.
(3) dTDP-4-oxo-6-deoxy-D-glucose => dTDP-4-amino-4,6-dideoxy-D-galactose. dTDP-4-amino-4,6-dideoxy-D-galactose + 2-Oxoglutarate <=> dTDP-4-oxo-6-deoxy-D-glucose + L-Glutamate (R04438, EC 2.6.1.59). Catalysed by dTDP-4-amino-4,6-dideoxygalactose transaminase: rffA (GTU79_01535).
(4) dTDP-4-amino-4,6-dideoxy-D-galactose => dTDP-4-acetamido-4,6-dideoxy-alpha-D-galactose. Acetyl-CoA + dTDP-4-amino-4,6-dideoxy-D-galactose <=> CoA + dTDP-4-acetamido-4,6-dideoxy-alpha-D-galactose (R10142, EC 2.3.1.210). Catalysed by dTDP-4-amino-4,6-dideoxy-D-galactose acyltransferase: rffC (GTU79_01530).

UDP-ManNAcA biosynthesis, UDP-GlcNAc => UDP-ManNAcA (module M01014, complete in this genome):
(1) UDP-N-acetyl-alpha-D-glucosamine <=> UDP-N-acetyl-D-mannosamine (R00420, EC 5.1.3.14). Catalysed by UDP-N-acetylglucosamine 2-epimerase (non-hydrolysing): wecB (GTU79_01510).
(2) UDP-N-acetyl-D-mannosamine => UDP-N-acetyl-D-mannosaminouronate. UDP-N-acetyl-D-mannosamine + 2 NAD+ + H2O <=> UDP-N-acetyl-D-mannosaminouronate + 2 NADH + 2 H+ (R03317, EC 1.1.1.336). Catalysed by UDP-N-acetyl-D-mannosaminuronic acid dehydrogenase: wecC (GTU79_01515).

Und-P-alpha-L-Ara4N biosynthesis, UDP-Glc => UDP-L-Ara4FN => Und-P-alpha-L-Ara4N (module M00761, partly present):
(1) UDP-glucose => UDP-glucuronate. Reaction R00286. No gene is listed for this step.
(2) UDP-glucuronate => UDP-L-Ara4O. UDP-glucuronate + NAD+ <=> UDP-L-Ara4O + CO2 + NADH + H+ (R07658, EC 1.1.1.305). Catalysed by UDP-4-amino-4-deoxy-L-arabinose formyltransferase / UDP-glucuronic acid dehydrogenase (UDP-4-keto-hexauronic acid decarboxylating): arnA (GTU79_03960).
(3) UDP-L-Ara4O => UDP-L-Ara4N. UDP-L-Ara4O + L-Glutamate <=> UDP-L-Ara4N + 2-Oxoglutarate (R07659, EC 2.6.1.87). Catalysed by UDP-4-amino-4-deoxy-L-arabinose-oxoglutarate aminotransferase: arnB (GTU79_03950).
(4) UDP-L-Ara4N => UDP-L-Ara4FN. 10-Formyltetrahydrofolate + UDP-L-Ara4N <=> Tetrahydrofolate + UDP-L-Ara4FN (R07660, EC 2.1.2.13). Catalysed by UDP-4-amino-4-deoxy-L-arabinose formyltransferase / UDP-glucuronic acid dehydrogenase (UDP-4-keto-hexauronic acid decarboxylating): arnA.
(5) UDP-L-Ara4FN => Undecaprenyl phosphate alpha-L-Ara4FN. UDP-L-Ara4FN + di-trans,poly-cis-Undecaprenyl phosphate <=> Undecaprenyl phosphate alpha-L-Ara4FN + UDP (R07661, EC 2.4.2.53). Catalysed by undecaprenyl-phosphate 4-deoxy-4-formamido-L-arabinose transferase: arnC (GTU79_03955).
(6) Undecaprenyl phosphate alpha-L-Ara4FN => Undecaprenyl phosphate alpha-L-Ara4N. Undecaprenyl phosphate alpha-L-Ara4FN + H2O <=> Undecaprenyl phosphate alpha-L-Ara4N + Formate (R07662, EC 3.5.1.-). Catalysed by undecaprenyl phosphate-alpha-L-ara4FN deformylase: GTU79_03965.

CMP-KDO biosynthesis, ribulose-5P => CMP-KDO (module M00063, partly present):
(1) D-Ribulose 5-phosphate <=> D-Arabinose 5-phosphate. D-Arabinose 5-phosphate <=> D-Ribulose 5-phosphate (R01530, EC 5.3.1.13). Catalysed by arabinose-5-phosphate isomerase: kdsD (GTU79_03135).
(2) D-Arabinose 5-phosphate => 3-Deoxy-D-manno-octulosonate 8-phosphate. Reaction R03254. No gene is listed for this step.
(3) 3-Deoxy-D-manno-octulosonate 8-phosphate => 3-Deoxy-D-manno-octulosonate. 3-Deoxy-D-manno-octulosonate 8-phosphate + H2O <=> 3-Deoxy-D-manno-octulosonate + Orthophosphate (R03350, EC 3.1.3.45). Catalysed by 3-deoxy-D-manno-octulosonate 8-phosphate phosphatase (KDO 8-P phosphatase): kdsC (GTU79_03130).
(4) 3-Deoxy-D-manno-octulosonate => CMP-3-deoxy-D-manno-octulosonate. CTP + 3-Deoxy-D-manno-octulosonate <=> Diphosphate + CMP-3-deoxy-D-manno-octulosonate (R03351, EC 2.7.7.38). Catalysed by 3-deoxy-manno-octulosonate cytidylyltransferase (CMP-KDO synthetase): kdsB (GTU79_08495).

GDP-DDmanHep biosynthesis, sedoheptulose-7P => GDP-DDmanHep (module M01028, partly present):
(1) Sedoheptulose 7-phosphate <=> D-glycero-alpha-D-manno-Heptose 7-phosphate (R09769, EC 5.3.1.28). Catalysed by D-sedoheptulose 7-phosphate isomerase: lpcA.
(2) D-glycero-alpha-D-manno-Heptose 7-phosphate => D-glycero-alpha-D-manno-Heptose 1,7-bisphosphate. Reaction R09770. No gene is listed for this step.
(3) D-glycero-alpha-D-manno-Heptose 1,7-bisphosphate => D-glycero-alpha-D-manno-Heptose 1-phosphate. D-glycero-alpha-D-manno-Heptose 1,7-bisphosphate + H2O <=> D-glycero-alpha-D-manno-Heptose 1-phosphate + Orthophosphate (R09771, EC 3.1.3.83). Catalysed by D-glycero-D-manno-heptose 1,7-bisphosphate phosphatase: gmhB.
(4) D-glycero-alpha-D-manno-Heptose 1-phosphate => GDP-D-glycero-alpha-D-manno-heptose. Reaction R09772. No gene is listed for this step.

Further reactions:
- N-Acetyl-D-mannosamine => N-Acetyl-D-mannosamine 6-phosphate. ATP + N-Acetyl-D-mannosamine <=> ADP + N-Acetyl-D-mannosamine 6-phosphate (R02705, EC 2.7.1.60). Catalysed by N-acylmannosamine kinase: GTU79_12435.
- D-Mannose 1-phosphate <=> GDP-mannose. GTP + D-Mannose 1-phosphate <=> Diphosphate + GDP-mannose (R00885, EC 2.7.7.13). Catalysed by mannose-1-phosphate guanylyltransferase: GTU79_18410.
- N-Acetylneuraminate => N-Acetyl-D-mannosamine. N-Acetylneuraminate <=> N-Acetyl-D-mannosamine + Pyruvate (R01811, EC 4.1.3.3). Catalysed by N-acetylneuraminate lyase: nanA (GTU79_29075).
- D-Glucose 1-phosphate <=> UDP-glucose. UTP + D-Glucose 1-phosphate <=> Diphosphate + UDP-glucose (R00289, EC 2.7.7.9). Catalysed by UTP--glucose-1-phosphate uridylyltransferase: galU (GTU79_15645), GTU79_18395.
- N-Acetyl-alpha-D-glucosamine 1-phosphate => UDP-N-acetyl-alpha-D-glucosamine. UTP + N-Acetyl-alpha-D-glucosamine 1-phosphate <=> Diphosphate + UDP-N-acetyl-alpha-D-glucosamine (R00416, EC 2.7.7.23). Catalysed by bifunctional UDP-N-acetylglucosamine pyrophosphorylase / glucosamine-1-phosphate N-acetyltransferase: glmU (GTU79_29595).

Modules complete in this genome:
- ADP-LDmanHep biosynthesis, sedoheptulose-7P => ADP-LDmanHep (M00064)
- dTDP-L-Rha biosynthesis, Glc-1P => dTDP-L-Rha (M00793)
- UDP-ManNAcA biosynthesis, UDP-GlcNAc => UDP-ManNAcA (M01014)
- dTDP-D-Fuc4NAc biosynthesis, Glc-1P => dTDP-D-Fuc4NAc (M01025)
